Organism: Oryza sativa ssp. japonica
Source: MapMan bin assignment (PLAZA 5.0)

Genes assigned to this bin (3):
- LOC4336292 (cytochrome c oxidase subunit 6b-2)
- LOC4333018 (cytochrome c oxidase subunit 6b-1)
- LOC4330974 (cytochrome c oxidase subunit 6b-2)

MapMan bin: Cellular respiration > oxidative phosphorylation > cytochrome c oxidase complex > core components > component COX6b
Identifier: 2.4.5.1.7
Parent bin: Cellular respiration > oxidative phosphorylation > cytochrome c oxidase complex > core components
